One subsystem of Gut microbiome atlas model msp_1249, a genome-scale metabolic model of unclassified Prevotella (metagenomic species pangenome msp_1249): 9 reactions.
The model file names no subsystems; reactions are grouped by the subsystem or pathway that their identifiers have in BiGG, VMH, KEGG or MetaCyc, so a group may be only a fragment of its pathway.

reaction | equation | compartment | EC | gene rule | PMID
Butanoyl-CoA:orthophosphate butanoyltransferase | Phosphate + H+ + Butyryl-CoA <-> CoA + Butanoylphosphate | cytosol | 2.3.1.19 | - | -
ATP:butyrate 1-phosphotransferase | ADP + Butanoylphosphate -> ATP + H+ + Butyrate | cytosol | 2.7.2.7 | - | -
4-Hydroxybutanoate:NAD+ oxidoreductase | NADH + H+ + 4-Oxobutanoate -> NAD + 4-Hydroxybutanoate | cytosol | 1.1.1.61 | - | -
acetyl-CoA: 4-hydroxybutanoate CoA transferase | Acetyl-CoA + 4-Hydroxybutanoate <-> Acetate + 4-Hydroxybutyryl-CoA | cytosol | 2.8.3.- | - | -
Butanoyl-CoA:acetate CoA-transferase | Acetate + Butyryl-CoA -> Acetyl-CoA + Butyrate | cytosol | 2.8.3.8 | - | -
4-hydroxybutyryl-CoA dehydratase | 4-Hydroxybutyryl-CoA <-> H2O + 3-Butenoyl-CoA | cytosol | 4.2.1.120 | - | -
Vinylacetyl-CoA delta3-delta2-isomerase | 3-Butenoyl-CoA <-> Crotonyl-CoA | cytosol | 5.3.3.3 | - | -
Acetoin:NAD+ oxidoreductase | NADH + H+ + DTYL -> NAD + ACTN | cytosol | 1.1.1.5, 1.1.1.4 | - | -
3-Butyn-1-al:NAD+ oxidoreductase | H2O + NAD + 3-Butyn-1-al -> NADH + 2 H+ + 3-Butynoate | cytosol | 1.2.1.3 | - | -

Subsystem: Butanoate metabolism